FMN biosynthesis in Chromohalobacter marismortui

Class: Cofactor biosynthesis. Proteins placed by automatic annotation (unreviewed entries).

Sub-pathway: FMN from riboflavin (ATP route)
Step 1 of 1: riboflavin kinase (EC 2.7.1.26); FAD synthase (EC 2.7.7.2). Genes: C8E00_10985 (A0A4R7NF37)
  riboflavin + ATP = FMN + ADP + H(+) [RHEA:14357]
  FMN + ATP + H(+) = FAD + diphosphate [RHEA:17237]
